Cell cycle organisation > cytokinesis > preprophase microtubule organization > TON1-TRM-PP2A (TTP) preprophase band formation complex > component TON1
Dioscorea dumetorum, MapMan bin assignment (PLAZA 5.0)

Identifier: 13.4.1.2.1
Parent bin: Cell cycle organisation > cytokinesis > preprophase microtubule organization > TON1-TRM-PP2A (TTP) preprophase band formation complex

Genes assigned to this bin (1):
- DDU059G0348
